Iron-sulfur cluster biosynthesis in Tortispora caseinolytica NRRL Y-17796

Class: Cofactor biosynthesis. Proteins placed by automatic annotation (unreviewed entries).

Other members. Genes: CANCADRAFT_57823 (A0A1E4TA41)
